Mturn
Organism: Rattus norvegicus (translated from human by orthology)
Identifier: A0A8I6ARQ2

Regulation collected from pathway and interaction resources:
Chuk inhibits Mturn [PhosphoSite, SIGNOR; PMID 28704656]
Myc (Myc proto-oncogene protein) activates Mturn [SPIKE; PMID 17093053]
Signalling regulators without a cited paper, each acts on Mturn: A6IW61 [PhosphoSite]
A0A0G2JSI8 regulates transcription of Mturn [HTRIdb; PMID 20610535]
Foxp3 regulates transcription of Mturn [HTRIdb; PMID 20554955]